A KEGG organism pathway
Organism: Marivirga salinarum (Prokaryotes > Bacteria > Bacteroidota > Marivirga)
Derived from the reference map by orthology, which does not show that the pathway is active here.
Only part of this genome's gene assignments is listed here.

Genes
mraY (QYS49_29085): phospho-N-acetylmuramoyl-pentapeptide-transferase [K01000; EC 2.7.8.13]
alr (QYS49_12635): alanine racemase [K01775; EC 5.1.1.1]
alr (QYS49_37515): alanine racemase [K01775; EC 5.1.1.1]
murF (QYS49_30830): UDP-N-acetylmuramoyl-tripeptide--D-alanyl-D-alanine ligase [K01929; EC 6.3.2.10]
murG (QYS49_29070): UDP-N-acetylglucosamine--N-acetylmuramyl-(pentapeptide) pyrophosphoryl-undecaprenol N-acetylglucosamine transferase [K02563; EC 2.4.1.227]

The pathway described above: Vancomycin resistance - Marivirga salinarum
KEGG pathway msaa01502
Class: Human Diseases > Drug resistance: antimicrobial
